Organism: Longilinea arvoryzae. Proteins placed by automatic annotation (unreviewed entries).

Sub-pathway: L-histidine from 5-phospho-alpha-D-ribose 1-diphosphate
Step 1 of 9: ATP phosphoribosyltransferase (EC 2.4.2.17). Genes: LARV_03637 (A0A0S7BL77)
  1-(5-phospho-beta-D-ribosyl)-ATP + diphosphate = 5-phospho-alpha-D-ribose 1-diphosphate + ATP [RHEA:18473]
Step 2 of 9: phosphoribosyl-ATP diphosphatase (EC 3.6.1.31). Genes: hisE (LARV_03644, A0A0S7BP11)
  1-(5-phospho-beta-D-ribosyl)-ATP + H2O = 1-(5-phospho-beta-D-ribosyl)-5'-AMP + diphosphate + H(+) [RHEA:22828]
Step 3 of 9: phosphoribosyl-AMP cyclohydrolase (EC 3.5.4.19); phosphoribosyl-ATP diphosphatase (EC 3.6.1.31). Genes: hisI (LARV_03643, A0A0S7BPS2)
  1-(5-phospho-beta-D-ribosyl)-5'-AMP + H2O = 1-(5-phospho-beta-D-ribosyl)-5-[(5-phospho-beta-D-ribosylamino)methylideneamino]imidazole-4-carboxamide [RHEA:20049]
  1-(5-phospho-beta-D-ribosyl)-ATP + H2O = 1-(5-phospho-beta-D-ribosyl)-5'-AMP + diphosphate + H(+) [RHEA:22828]
Step 4 of 9: 1-(5-phosphoribosyl)-5-[(5-phosphoribosylamino)methylideneamino]imidazole-4-carboxamide isomerase (EC 5.3.1.16). Genes: hisA (LARV_03641, A0A0S7BNE3)
  1-(5-phospho-beta-D-ribosyl)-5-[(5-phospho-beta-D-ribosylamino)methylideneamino]imidazole-4-carboxamide = 5-[(5-phospho-1-deoxy-D-ribulos-1-ylimino)methylamino]-1-(5-phospho-beta-D-ribosyl)imidazole-4-carboxamide [RHEA:15469]
Step 5 of 9: imidazole glycerol-phosphate synthase (EC 4.3.2.10). Genes: hisF (LARV_03642, A0A0S7BJM1)
  5-[(5-phospho-1-deoxy-D-ribulos-1-ylimino)methylamino]-1-(5-phospho-beta-D-ribosyl)imidazole-4-carboxamide + L-glutamine = D-erythro-1-(imidazol-4-yl)glycerol 3-phosphate + 5-amino-1-(5-phospho-beta-D-ribosyl)imidazole-4-carboxamide + L-glutamate + H(+) [RHEA:24793]
Step 5 of 9: imidazole glycerol-phosphate synthase (EC 4.3.2.10); glutaminase (EC 3.5.1.2). Genes: hisH (LARV_03640, A0A0S7BDE5)
  5-[(5-phospho-1-deoxy-D-ribulos-1-ylimino)methylamino]-1-(5-phospho-beta-D-ribosyl)imidazole-4-carboxamide + L-glutamine = D-erythro-1-(imidazol-4-yl)glycerol 3-phosphate + 5-amino-1-(5-phospho-beta-D-ribosyl)imidazole-4-carboxamide + L-glutamate + H(+) [RHEA:24793]
  L-glutamine + H2O = L-glutamate + NH4(+) [RHEA:15889]
Step 6 of 9: imidazoleglycerol-phosphate dehydratase (EC 4.2.1.19); histidinol-phosphate transaminase (EC 2.6.1.9). Genes: hisC (LARV_03639, A0A0S7BMV7)
  D-erythro-1-(imidazol-4-yl)glycerol 3-phosphate = 3-(imidazol-4-yl)-2-oxopropyl phosphate + H2O [RHEA:11040]
  L-histidinol phosphate + 2-oxoglutarate = 3-(imidazol-4-yl)-2-oxopropyl phosphate + L-glutamate [RHEA:23744]
Step 9 of 9: histidinol dehydrogenase (EC 1.1.1.23). Genes: hisD (LARV_03638, A0A0S7BPR3)
  L-histidinol + 2 NAD(+) + H2O = L-histidine + 2 NADH + 3 H(+) [RHEA:20641]

Pathway: L-histidine biosynthesis (amino-acid biosynthesis) in Longilinea arvoryzae.
